Organism: Pseudorhodoplanes sinuspersici RIPI110, genome GCF_002119765.1 (Alphaproteobacteria); 3 of 6 orthologous groups of one pathway present.

- PpsA, Phosphoenolpyruvate synthase/pyruvate phosphate dikinase (COG0574; EC 2.7.9.1;EC 2.7.9.2): CAK95_RS00505 (WP_086086043.1, 895 aa)
  pyruvate + phosphate + ATP = phosphoenolpyruvate + AMP + diphosphate + H(+); pyruvate + ATP + H2O = phosphoenolpyruvate + AMP + phosphate + 2 H(+)
- PckA, Phosphoenolpyruvate carboxykinase, ATP-dependent (COG1866; EC 4.1.1.49): CAK95_RS06825 (WP_086087232.1, 539 aa)
  oxaloacetate + ATP = phosphoenolpyruvate + ADP + CO2
- SuhB, Archaeal fructose-1,6-bisphosphatase (COG0483; EC 3.1.3.11): CAK95_RS04190 (WP_086086795.1, 266 aa), CAK95_RS13420 (WP_245303750.1, 274 aa), CAK95_RS16490 (WP_086088892.1, 260 aa)
  beta-D-fructose 1,6-bisphosphate + H2O = beta-D-fructose 6-phosphate + phosphate
Not found in this genome: PckG (COG1274), Fbp (COG0158), FbpC (COG3855)

Pathway or system: Gluconeogenesis.
